Pathway: Biotin metabolism - Caldanaerobacter subterraneus subsp. tengcongensis
KEGG pathway tte00780
Organism: Caldanaerobacter subterraneus subsp. tengcongensis (Prokaryotes > Bacteria > Clostridia > Caldanaerobacter)
Projected from a reference pathway through KEGG orthologs, so not all of it need apply to this organism.
Class: Metabolism > Metabolism of cofactors and vitamins

[Pimeloyl-ACP biosynthesis, BioC-BioH pathway, malonyl-ACP => pimeloyl-ACP (module M00572, partly present)]
1. Malonyl-[acyl-carrier protein] => Malonyl-[acp] methyl ester. Reaction R09543. No gene is listed for this step.
2. Malonyl-[acp] methyl ester => 3-Ketoglutaryl-[acp] methyl ester. Malonyl-[acp] methyl ester + Malonyl-[acyl-carrier protein] <=> 3-Ketoglutaryl-[acp] methyl ester + CO2 + Acyl-carrier protein (R10115, EC 2.3.1.179). Catalysed by 3-oxoacyl-[acyl-carrier-protein] synthase II: FabB (TTE1470).
3. 3-Ketoglutaryl-[acp] methyl ester => 3-Hydroxyglutaryl-[acp] methyl ester. 3-Ketoglutaryl-[acp] methyl ester + NADPH + H+ <=> 3-Hydroxyglutaryl-[acp] methyl ester + NADP+ (R10116, EC 1.1.1.100). Catalysed by 3-oxoacyl-[acyl-carrier protein] reductase: FabG3 (TTE1472), FabG5 (TTE2234), FabG (TTE0051), FabG6 (TTE2709).
4. 3-Hydroxyglutaryl-[acp] methyl ester => Enoylglutaryl-[acp] methyl ester. 3-Hydroxyglutaryl-[acp] methyl ester <=> Enoylglutaryl-[acp] methyl ester + H2O (R10117, EC 4.2.1.59). Catalysed by 3-hydroxyacyl-[acyl-carrier-protein] dehydratase: FabA (TTE0175).
5. Enoylglutaryl-[acp] methyl ester => Glutaryl-[acp] methyl ester. Reaction R10118. No gene is listed for this step.
6. Glutaryl-[acp] methyl ester => 3-Ketopimeloyl-[acp] methyl ester. Glutaryl-[acp] methyl ester + Malonyl-[acyl-carrier protein] <=> 3-Ketopimeloyl-[acp] methyl ester + CO2 + Acyl-carrier protein (R10119, EC 2.3.1.179). Catalysed by 3-oxoacyl-[acyl-carrier-protein] synthase II: FabB.
7. 3-Ketopimeloyl-[acp] methyl ester => 3-Hydroxypimeloyl-[acp] methyl ester. 3-Ketopimeloyl-[acp] methyl ester + NADPH + H+ <=> 3-Hydroxypimeloyl-[acp] methyl ester + NADP+ (R10120, EC 1.1.1.100). Catalysed by 3-oxoacyl-[acyl-carrier protein] reductase: FabG3, FabG5, FabG, FabG6.
8. 3-Hydroxypimeloyl-[acp] methyl ester => Enoylpimeloyl-[acp] methyl ester. 3-Hydroxypimeloyl-[acp] methyl ester <=> Enoylpimeloyl-[acp] methyl ester + H2O (R10121, EC 4.2.1.59). Catalysed by 3-hydroxyacyl-[acyl-carrier-protein] dehydratase: FabA.
9. Enoylpimeloyl-[acp] methyl ester => Pimeloyl-[acyl-carrier protein] methyl ester. Reaction R10122. No gene is listed for this step.
10. Pimeloyl-[acyl-carrier protein] methyl ester => Pimeloyl-[acyl-carrier protein]. Reaction R09725. No gene is listed for this step.

[Further reactions]
Dethiobiotin => Biotin. Dethiobiotin + Sulfur donor + 2 S-Adenosyl-L-methionine + 2 e- + 2 H+ <=> Biotin + 2 L-Methionine + 2 5'-Deoxyadenosine (R01078, EC 2.8.1.6). Catalysed by biotin synthase: BioB2 (TTE1885), BioB (TTE1073).
Biotin => Biotinyl-5'-AMP. ATP + Biotin <=> Diphosphate + Biotinyl-5'-AMP (R01074, EC 6.3.4.15). Catalysed by BirA family transcriptional regulator, biotin operon repressor / biotin---[acetyl-CoA-carboxylase] ligase: BirA (TTE1965).
Biotinyl-5'-AMP => Holo-[carboxylase]. Biotinyl-5'-AMP + Apo-[carboxylase] <=> AMP + Holo-[carboxylase] (R05145, EC 6.3.4.15). Catalysed by BirA family transcriptional regulator, biotin operon repressor / biotin---[acetyl-CoA-carboxylase] ligase: BirA.
